Pathway: Pyruvate metabolism - Richelia sinica
KEGG pathway rsin00620
Organism: Richelia sinica (Prokaryotes > Bacteria > Cyanobacteriota > Richelia)
Derived from the reference map by orthology, which does not show that the pathway is active here.
Only part of this genome's gene assignments is listed here.
Class: Metabolism > Carbohydrate metabolism

[Pyruvate oxidation, pyruvate => acetyl-CoA (module M00307, complete in this genome)]
(1) Pyruvate + Thiamin diphosphate => 2-(alpha-Hydroxyethyl)thiamine diphosphate. Pyruvate + Thiamin diphosphate <=> 2-(alpha-Hydroxyethyl)thiamine diphosphate + CO2 (R00014, EC 1.2.4.1). Catalysed by pyruvate dehydrogenase E1 component subunit alpha: B6N60_02581; pyruvate dehydrogenase E1 component subunit beta: B6N60_00771.
(2) 2-(alpha-Hydroxyethyl)thiamine diphosphate + Enzyme N6-(lipoyl)lysine <=> [Dihydrolipoyllysine-residue acetyltransferase] S-acetyldihydrolipoyllysine + Thiamin diphosphate (R03270, EC 1.2.4.1). Catalysed by pyruvate dehydrogenase E1 component subunit alpha: B6N60_02581; pyruvate dehydrogenase E1 component subunit beta: B6N60_00771.
(3) [Dihydrolipoyllysine-residue acetyltransferase] S-acetyldihydrolipoyllysine <=> Acetyl-CoA + Enzyme N6-(dihydrolipoyl)lysine. Acetyl-CoA + Enzyme N6-(dihydrolipoyl)lysine <=> CoA + [Dihydrolipoyllysine-residue acetyltransferase] S-acetyldihydrolipoyllysine (R02569, EC 2.3.1.12). Catalysed by pyruvate dehydrogenase E2 component (dihydrolipoyllysine-residue acetyltransferase): B6N60_04683.
Alternative to steps 1-3: Pyruvate => Acetyl-CoA. Pyruvate + CoA + NAD+ <=> Acetyl-CoA + CO2 + NADH + H+ (R00209, EC 1.2.1.104). Catalysed by pyruvate dehydrogenase E1 component subunit alpha: B6N60_02581; pyruvate dehydrogenase E1 component subunit beta: B6N60_00771; dihydrolipoyl dehydrogenase: B6N60_02512; pyruvate dehydrogenase E2 component (dihydrolipoyllysine-residue acetyltransferase): B6N60_04683. Alternatively: 2 Reduced ferredoxin + Acetyl-CoA + CO2 + 2 H+ <=> 2 Oxidized ferredoxin + Pyruvate + CoA (R01196, EC 1.2.7.1). Catalysed by pyruvate-ferredoxin/flavodoxin oxidoreductase: B6N60_01083, B6N60_04371. Alternatively: Pyruvate + CoA + Oxidized flavodoxin <=> Acetyl-CoA + CO2 + Reduced flavodoxin (R10866, EC 1.2.8.1). Catalysed by pyruvate-ferredoxin/flavodoxin oxidoreductase: B6N60_01083, B6N60_04371.
(4) Enzyme N6-(dihydrolipoyl)lysine <=> Enzyme N6-(lipoyl)lysine. Enzyme N6-(dihydrolipoyl)lysine + NAD+ <=> Enzyme N6-(lipoyl)lysine + NADH + H+ (R07618, EC 1.8.1.4). Catalysed by dihydrolipoyl dehydrogenase: B6N60_02512.

[Further reactions]
Phosphoenolpyruvate => Oxaloacetate. Orthophosphate + Oxaloacetate <=> H2O + Phosphoenolpyruvate + CO2 (R00345, EC 4.1.1.31). Catalysed by phosphoenolpyruvate carboxylase: B6N60_02870.
Acetyl phosphate <=> Acetate. ATP + Acetate <=> ADP + Acetyl phosphate (R00315, EC 2.7.2.1). Catalysed by acetate kinase: B6N60_01893.
Pyruvate <=> Phosphoenolpyruvate. ATP + Pyruvate + H2O <=> AMP + Phosphoenolpyruvate + Orthophosphate (R00199, EC 2.7.9.2). Catalysed by pyruvate, water dikinase: B6N60_01076, B6N60_01858, B6N60_03205, B6N60_05222.
Phosphoenolpyruvate => Pyruvate. ATP + Pyruvate <=> ADP + Phosphoenolpyruvate (R00200, EC 2.7.1.40). Catalysed by pyruvate kinase: B6N60_01077, B6N60_01917, B6N60_05187.
Acetyl phosphate => Acetate. Acetyl phosphate + H2O <=> Acetate + Orthophosphate (R00317, EC 3.6.1.7). Catalysed by acylphosphatase: B6N60_01148.
Acetate <=> Acetyl adenylate. ATP + Acetate <=> Diphosphate + Acetyl adenylate (R00316, EC 6.2.1.1). Catalysed by acetyl-CoA synthetase: B6N60_04413.
Acetyl adenylate <=> Acetyl-CoA. Acetyl adenylate + CoA <=> AMP + Acetyl-CoA (R00236, EC 6.2.1.1). Catalysed by acetyl-CoA synthetase: B6N60_04413.
Acetyl-CoA => (R)-2-Hydroxybutane-1,2,4-tricarboxylate. Acetyl-CoA + H2O + 2-Oxoglutarate <=> (R)-2-Hydroxybutane-1,2,4-tricarboxylate + CoA (R00271, EC 2.3.3.14). Catalysed by homocitrate synthase NifV: B6N60_04441.
(S)-Malate <=> Pyruvate. (S)-Malate + NAD+ <=> Pyruvate + CO2 + NADH + H+ (R00214, EC 1.1.1.38). Catalysed by malate dehydrogenase (oxaloacetate-decarboxylating): B6N60_02863.
Acetyl-CoA => Malonyl-CoA. ATP + Acetyl-CoA + HCO3- <=> ADP + Orthophosphate + Malonyl-CoA (R00742, EC 6.4.1.2). Catalysed by acetyl-CoA carboxylase, biotin carboxylase subunit: B6N60_02799; acetyl-CoA carboxylase carboxyl transferase subunit alpha: B6N60_03102; acetyl-CoA carboxylase carboxyl transferase subunit beta: B6N60_00961; acetyl-CoA carboxylase biotin carboxyl carrier protein: B6N60_04273.
Acetyl-CoA => alpha-Isopropylmalate. alpha-Isopropylmalate + CoA <=> Acetyl-CoA + 3-Methyl-2-oxobutanoic acid + H2O (R01213, EC 2.3.3.13). Catalysed by 2-isopropylmalate synthase: B6N60_00201, B6N60_01382.
Phosphoenolpyruvate => Pyruvate. Nucleoside triphosphate + Pyruvate <=> NDP + Phosphoenolpyruvate (R02320, EC 2.7.1.40). Catalysed by pyruvate kinase: B6N60_01077, B6N60_01917, B6N60_05187.
(S)-Lactate <=> Pyruvate. (S)-Lactate + NAD+ <=> Pyruvate + NADH + H+ (R00703, EC 1.1.1.27). Catalysed by L-lactate dehydrogenase: B6N60_04559.
Acetaldehyde <=> Acetate. Acetaldehyde + NAD+ + H2O <=> Acetate + NADH + H+ (R00710, EC 1.2.1.3). Catalysed by aldehyde dehydrogenase (NAD+): B6N60_05262.
Ethanol <=> Acetaldehyde. Ethanol + NAD+ <=> Acetaldehyde + NADH + H+ (R00754, EC 1.1.1.1). Catalysed by S-(hydroxymethyl)glutathione dehydrogenase / alcohol dehydrogenase: B6N60_00948.
(R)-S-Lactoylglutathione => (R)-Lactate. (R)-S-Lactoylglutathione + H2O <=> Glutathione + (R)-Lactate (R01736, EC 3.1.2.6). Catalysed by hydroxyacylglutathione hydrolase: B6N60_05033.
(R)-S-Lactoylglutathione <=> Methylglyoxal. (R)-S-Lactoylglutathione <=> Glutathione + Methylglyoxal (R02530, EC 4.4.1.5). Catalysed by lactoylglutathione lyase: B6N60_04424.

[Modules complete in this genome]
Pyruvate oxidation, pyruvate => acetyl-CoA (M00307)
